Collecting duct acid secretion - Equus przewalskii (Przewalski's horse)
KEGG pathway epz04966
Organism: Equus przewalskii (Przewalski's horse) (Eukaryotes > Animals > Mammals > Perissodactyla)
Derived from the reference map by orthology, which does not show that the pathway is active here.
Class: Organismal Systems > Excretory system

Genes:
* ATP4A (103560041): ATPase H+/K+ transporting alpha subunit [K01542; EC 7.2.2.19]
* ATP4B (103549650): ATPase H+/K+ transporting beta subunit [K01543; EC 7.2.2.19]
* ATP6V1A (103552845): ATPase H+ transporting V1 subunit [K02145; EC 7.1.2.2]
* ATP6V0D1 (103542463): ATPase H+ transporting V0 subunit d1 [K02146]
* ATP6V0D2 (103567953): ATPase H+ transporting V0 subunit d2 [K02146]
* ATP6V1B2 (103561145): ATPase H+ transporting V1 subunit B2 [K02147]
* ATP6V1B1 (103564546): ATPase H+ transporting V1 subunit B1 [K02147]
* ATP6V1C2 (103557399): ATPase H+ transporting V1 subunit C2 [K02148]
* ATP6V1C1 (103565093): ATPase H+ transporting V1 subunit C1 [K02148]
* ATP6V1D (103562306): ATPase H+ transporting V1 subunit [K02149]
* ATP6V1E1 (103559200): ATPase H+ transporting V1 subunit E1 [K02150]
* ATP6V1E2 (103565438): ATPase H+ transporting V1 subunit E2 [K02150]
* ATP6V1F (103544817): ATPase H+ transporting V1 subunit F [K02151]
* 103548365: V-type proton ATPase subunit G 3-like [K02152]
* ATP6V1G3 (103556374): ATPase H+ transporting V1 subunit G3 [K02152]
* ATP6V1G1 (103561344): ATPase H+ transporting V1 subunit G1 [K02152]
* ATP6V1G2 (103562465): ATPase H+ transporting V1 subunit G2 [K02152]
* ATP6V0E1 (103542955): ATPase H+ transporting V0 subunit e1 [K02153]
* ATP6V0E2 (139082939): V-type H+-transporting ATPase subunit e [K02153]
* ATP6V0A2 (103549891): ATPase H+ transporting V0 subunit a2 [K02154]
* ATP6V0A1 (103550363): ATPase H+ transporting V0 subunit a1 [K02154]
* TCIRG1 (103551282): V-type proton ATPase 116 kDa subunit a 3 isoform X1 [K02154]
* ATP6V0A4 (103559330): ATPase H+ transporting V0 subunit a4 [K02154]
* ATP6V0C (103551640): ATPase H+ transporting V0 subunit c [K02155]
* 103561720: V-type proton ATPase 16 kDa proteolipid subunit [K02155]
* SLC4A1 (103551224): solute carrier family 4 member 1 (Diego blood group) [K06573]
* SLC12A7 (103553584): solute carrier family 12 member 7 [K13627]
* CA2 (103566710): carbonic anhydrase 2 [K18245; EC 4.2.1.1]
